DTDP-L-rhamnose biosynthesis in Pelagibacterium luteolum

Class: Carbohydrate biosynthesis. Proteins placed by automatic annotation (unreviewed entries).

Member: dTDP-4-dehydrorhamnose 3,5-epimerase (EC 5.1.3.13). Genes: SAMN04487974_11123 (A0A1G7XVC3)
  dTDP-4-dehydro-6-deoxy-alpha-D-glucose = dTDP-4-dehydro-beta-L-rhamnose [RHEA:16969]
Member: dTDP-4-dehydrorhamnose reductase (EC 1.1.1.133). Genes: SAMN04487974_11139 (A0A1G7XWN2)
  dTDP-beta-L-rhamnose + NADP(+) = dTDP-4-dehydro-beta-L-rhamnose + NADPH + H(+) [RHEA:21796]
